Organism: Zosterops lateralis melanops. Proteins placed by automatic annotation (unreviewed entries).

Sub-pathway: (R)-noradrenaline from dopamine
Step 1 of 1: dopamine beta-monooxygenase (EC 1.14.17.1). Genes: ENSZLMG00000011524.1 (A0A8D2PLW4)
  dopamine + 2 L-ascorbate + O2 = (R)-noradrenaline + 2 monodehydro-L-ascorbate radical + H2O [RHEA:19117]

Pathway: (R)-noradrenaline biosynthesis (catecholamine biosynthesis) in Zosterops lateralis melanops.
